Organism: Sphingomonas baiyangensis. Proteins placed by automatic annotation (unreviewed entries).

Sub-pathway: protoheme from protoporphyrin-IX
Step 1 of 1: protoporphyrin ferrochelatase (EC 4.98.1.1); coproporphyrin ferrochelatase (EC 4.99.1.9). Genes: hemH (FBR43_00915, A0A4U1L7P3)
  heme b + 2 H(+) = protoporphyrin IX + Fe(2+) [RHEA:22584]
  Fe-coproporphyrin III + 2 H(+) = coproporphyrin III + Fe(2+) [RHEA:49572]

Pathway: protoheme biosynthesis (porphyrin-containing compound metabolism) in Sphingomonas baiyangensis.
